L-histidine degradation into L-glutamate in Pannonibacter tanglangensis

Class: Amino-acid degradation. Proteins placed by automatic annotation (unreviewed entries).

Sub-pathway: N-formimidoyl-L-glutamate from L-histidine
Step 1 of 3: histidine ammonia-lyase (EC 4.3.1.3). Genes: hutH (GWI72_04940, A0A7X5J8M0)
  L-histidine = trans-urocanate + NH4(+) [RHEA:21232]
Step 2 of 3: urocanate hydratase (EC 4.2.1.49). Genes: hutU (GWI72_04950, A0A7X5F0M2)
  4-imidazolone-5-propanoate = trans-urocanate + H2O [RHEA:13101]
Step 3 of 3: imidazolonepropionase (EC 3.5.2.7). Genes: hutI (GWI72_04935, A0A7X5J8U6)
  4-imidazolone-5-propanoate + H2O = N-formimidoyl-L-glutamate [RHEA:23660]
